Organism: Erythrobacter longus. Proteins placed by automatic annotation (unreviewed entries).

Sub-pathway: S-methyl-5-thio-alpha-D-ribose 1-phosphate from S-methyl-5'-thioadenosine (phosphorylase route)
Step 1 of 1: S-methyl-5'-thioadenosine phosphorylase (EC 2.4.2.28). Genes: mtnP (EH31_14805, A0A074M5V8)
  S-methyl-5'-thioadenosine + phosphate = 5-(methylsulfanyl)-alpha-D-ribose 1-phosphate + adenine [RHEA:11852]

Sub-pathway: L-methionine from S-methyl-5-thio-alpha-D-ribose 1-phosphate
Step 1 of 6: S-methyl-5-thioribose-1-phosphate isomerase (EC 5.3.1.23). Genes: mtnA (EH31_08420, A0A074M5Z2)
  5-(methylsulfanyl)-alpha-D-ribose 1-phosphate = 5-(methylsulfanyl)-D-ribulose 1-phosphate [RHEA:19989]
  5-deoxy-alpha-D-ribose 1-phosphate = 5-deoxy-D-ribulose 1-phosphate [RHEA:61296]

Pathway: L-methionine biosynthesis via salvage pathway (amino-acid biosynthesis) in Erythrobacter longus.
